Organism: Pseudomonas nicosulfuronedens. Proteins placed by automatic annotation (unreviewed entries).

Sub-pathway: GMP from XMP (L-Gln route)
Step 1 of 1: GMP synthase (glutamine-hydrolyzing) (EC 6.3.5.2). Genes: guaA (FAS41_19165, A0A5R9QVR9)
  XMP + L-glutamine + ATP + H2O = GMP + L-glutamate + AMP + diphosphate + 2 H(+) [RHEA:11680]

Pathway: GMP biosynthesis (purine metabolism) in Pseudomonas nicosulfuronedens.
